RNA processing > organelle machinery > pre-RNA splicing > mitochondrial RNA splicing > splicing factor (WTF9)
Beta vulgaris subsp. vulgaris, MapMan bin assignment (MapMan store resource 534)

Identifier: 16.6.1.2.8
Parent bin: RNA processing > organelle machinery > pre-RNA splicing > mitochondrial RNA splicing

Genes assigned to this bin (1):
- bv4_097080_gyhg
